Organism: Zostera marina
Source: MapMan bin assignment (PLAZA 5.0)

Genes assigned to this bin (1):
- Zosma01g08700

MapMan bin: Amino acid metabolism > biosynthesis > glutamate family > arginine and ornithine transporter
Identifier: 4.1.1.3
Parent bin: Amino acid metabolism > biosynthesis > glutamate family
